# Ribosome - Ligilactobacillus agilis
KEGG pathway lagl03010
Organism: Ligilactobacillus agilis (Prokaryotes > Bacteria > Bacilli > Ligilactobacillus)
Derived from the reference map by orthology, which does not show that the pathway is active here.
Class: Genetic Information Processing > Translation

Genes:
  BEN83_00225: 16S ribosomal RNA [K01977]
  BEN83_01930: 16S ribosomal RNA [K01977]
  BEN83_05980: 16S ribosomal RNA [K01977]
  BEN83_07130: 16S ribosomal RNA [K01977]
  BEN83_07965: 16S ribosomal RNA [K01977]
  BEN83_08260: 16S ribosomal RNA [K01977]
  BEN83_08995: 16S ribosomal RNA [K01977]
  BEN83_10470: 16S ribosomal RNA [K01977]
  BEN83_00235: 23S ribosomal RNA [K01980]
  BEN83_01940: 23S ribosomal RNA [K01980]
  BEN83_05975: 23S ribosomal RNA [K01980]
  BEN83_07125: 23S ribosomal RNA [K01980]
  BEN83_07950: 23S ribosomal RNA [K01980]
  BEN83_08255: 23S ribosomal RNA [K01980]
  BEN83_08990: 23S ribosomal RNA [K01980]
  BEN83_10485: 23S ribosomal RNA [K01980]
  rrf (BEN83_00240): 5S ribosomal RNA [K01985]
  rrf (BEN83_01945): 5S ribosomal RNA [K01985]
  rrf (BEN83_05970): 5S ribosomal RNA [K01985]
  rrf (BEN83_07120): 5S ribosomal RNA [K01985]
  rrf (BEN83_07945): 5S ribosomal RNA [K01985]
  rrf (BEN83_08250): 5S ribosomal RNA [K01985]
  rrf (BEN83_08985): 5S ribosomal RNA [K01985]
  rrf (BEN83_10490): 5S ribosomal RNA [K01985]
  BEN83_04510: 30S ribosomal protein S1 [K02945]
  BEN83_05340: 30S ribosomal protein S2 [K02967]
  BEN83_10615: 30S ribosomal protein S3 [K02982]
  BEN83_02770: 30S ribosomal protein S4 [K02986]
  BEN83_10665: 30S ribosomal protein S5 [K02988]
  BEN83_09245: 30S ribosomal protein S6 [K02990]
  BEN83_10565: 30S ribosomal protein S7 [K02992]
  BEN83_10650: 30S ribosomal protein S8 [K02994]
  BEN83_10755: 30S ribosomal protein S9 [K02996]
  BEN83_10580: 30S ribosomal protein S10 [K02946]
  BEN83_10705: 30S ribosomal protein S11 [K02948]
  BEN83_10560: 30S ribosomal protein S12 [K02950]
  BEN83_10700: 30S ribosomal protein S13 [K02952]
  BEN83_08785: 30S ribosomal protein S14 [K02954]
  BEN83_05545: 30S ribosomal protein S15 [K02956]
  BEN83_06590: 30S ribosomal protein S16 [K02959]
  BEN83_10630: 30S ribosomal protein S17 [K02961]
  BEN83_09235: 30S ribosomal protein S18 [K02963]
  BEN83_10605: 30S ribosomal protein S19 [K02965]
  BEN83_05550: 30S ribosomal protein S20 [K02968]
  BEN83_03695: 30S ribosomal protein S21 [K02970]
  BEN83_07375: 50S ribosomal protein L1 [K02863]
  BEN83_10600: 50S ribosomal protein L2 [K02886]
  BEN83_10585: 50S ribosomal protein L3 [K02906]
  BEN83_10590: 50S ribosomal protein L4 [K02926]
  BEN83_10645: 50S ribosomal protein L5 [K02931]
  BEN83_10655: 50S ribosomal protein L6 [K02933]
  BEN83_09755: 50S ribosomal protein L9 [K02939]
  BEN83_07355: 50S ribosomal protein L10 [K02864]
  BEN83_07380: 50S ribosomal protein L11 [K02867]
  BEN83_07350: 50S ribosomal protein L7/L12 [K02935]
  BEN83_10750: 50S ribosomal protein L13 [K02871]
  BEN83_10635: 50S ribosomal protein L14 [K02874]
  BEN83_10675: 50S ribosomal protein L15 [K02876]
  BEN83_10620: 50S ribosomal protein L16 [K02878]
  BEN83_10715: 50S ribosomal protein L17 [K02879]
  BEN83_10660: 50S ribosomal protein L18 [K02881]
  BEN83_06570: 50S ribosomal protein L19 [K02884]
  BEN83_06050: 50S ribosomal protein L20 [K02887]
  BEN83_05450: 50S ribosomal protein L21 [K02888]
  BEN83_10610: 50S ribosomal protein L22 [K02890]
  BEN83_10595: 50S ribosomal protein L23 [K02892]
  BEN83_10640: 50S ribosomal protein L24 [K02895]
  BEN83_05440: 50S ribosomal protein L27 [K02899]
  BEN83_06645: 50S ribosomal protein L28 [K02902]
  BEN83_10625: 50S ribosomal protein L29 [K02904]
  BEN83_10670: 50S ribosomal protein L30 [K02907]
  BEN83_07730: 50S ribosomal protein L31 [K02909]
  BEN83_00790: 50S ribosomal protein L33 [K02913]
  BEN83_06055: 50S ribosomal protein L35 [K02916]
